L-proline biosynthesis in Nonomuraea mesophila

Class: Amino-acid biosynthesis. Proteins placed by automatic annotation (unreviewed entries).

Sub-pathway: L-glutamate 5-semialdehyde from L-glutamate
Step 1 of 2: glutamate 5-kinase (EC 2.7.2.11). Genes: proB (E1295_37745, A0A4R5EHM8)
  L-glutamate + ATP = L-glutamyl 5-phosphate + ADP [RHEA:14877]
Step 2 of 2: glutamate-5-semialdehyde dehydrogenase (EC 1.2.1.41). Genes: proA (E1295_37750, A0A4R5EHG1)
  L-glutamate 5-semialdehyde + phosphate + NADP(+) = L-glutamyl 5-phosphate + NADPH + H(+) [RHEA:19541]

Sub-pathway: L-proline from L-glutamate 5-semialdehyde
Step 1 of 1: pyrroline-5-carboxylate reductase (EC 1.5.1.2). Genes: proC (E1295_31185, A0A4V2Z8K9)
  L-proline + NAD(+) = (S)-1-pyrroline-5-carboxylate + NADH + 2 H(+) [RHEA:14105]
  L-proline + NADP(+) = (S)-1-pyrroline-5-carboxylate + NADPH + 2 H(+) [RHEA:14109]

Not placed at a step:
Other members. Genes: rocD (E1295_06575, A0A4R5FVP4)
